Organism: Anopheles stephensi. Proteins placed by automatic annotation (unreviewed entries).

Member: trehalose-phosphatase (EC 3.1.3.12). Genes: ASTEI03045 (A0A182Y3K9)
  alpha,alpha-trehalose 6-phosphate + H2O = alpha,alpha-trehalose + phosphate [RHEA:23420]

Pathway: trehalose biosynthesis (glycan biosynthesis) in Anopheles stephensi.
